# Autophagy - other - Volvox carteri f. nagariensis
KEGG pathway vcn04136
Organism: Volvox carteri f. nagariensis (Eukaryotes > Plants > Green algae > Chlorophyceae)
Genes are placed on KEGG's reference pathway by orthology. The organism may not use every step.
Class: Cellular Processes > Transport and catabolism

## Interactions and regulation (reference wiring, genes placed by orthology)
- VOLCADRAFT_65073 [MTOR] binds VOLCADRAFT_81959 [MLST8].
- The complex of VOLCADRAFT_65073 [MTOR] + VOLCADRAFT_81959 [MLST8] inhibits the complex of VOLCADRAFT_58372 [ULK2] + VOLCADRAFT_92842 [ATG11] + VOLCADRAFT_117751 [ATG101] by phosphorylation.
- The complex of VOLCADRAFT_65073 [MTOR] + VOLCADRAFT_81959 [MLST8] activates VOLCADRAFT_103549 [IGBP1].
- VOLCADRAFT_103549 [IGBP1] activates VOLCADRAFT_80191 [PPP2C]/VOLCADRAFT_84678 [PPP2C].
- VOLCADRAFT_80191 [PPP2C]/VOLCADRAFT_84678 [PPP2C] inhibits the complex of VOLCADRAFT_58372 [ULK2] + VOLCADRAFT_92842 [ATG11] + VOLCADRAFT_117751 [ATG101] by dephosphorylation.
- VOLCADRAFT_92842 [ATG11] binds VOLCADRAFT_117751 [ATG101].
- VOLCADRAFT_40672 [PIK3C3] activates 1-Phosphatidyl-D-myo-inositol by phosphorylation.
- apg4 activates apg8.
- apg4 inhibits the complex of apg8 + Phosphatidylethanolamine.
- apg7 activates apg8.
- apg3 activates apg8.

## Genes
- VOLCADRAFT_65073: target of rapamycin, growth-regulatory PI3K-like protein kinase [K07203; EC 2.7.11.1]
- VOLCADRAFT_81959: hypothetical protein [K08266]
- VOLCADRAFT_58372: hypothetical protein [K08269; EC 2.7.11.1]
- VOLCADRAFT_117751: hypothetical protein [K19730]
- VOLCADRAFT_92842: hypothetical protein [K08330]
- VOLCADRAFT_103549: hypothetical protein [K17606]
- VOLCADRAFT_80191: hypothetical protein [K04382; EC 3.1.3.16]
- VOLCADRAFT_84678: protein phosphatase 2A catalytic subunit [K04382; EC 3.1.3.16]
- VOLCADRAFT_93324: hypothetical protein [K17907]
- VOLCADRAFT_103431: hypothetical protein [K17908]
- apg6 (VOLCADRAFT_62105): autophagy protein [K08334]
- VOLCADRAFT_40672: hypothetical protein [K00914; EC 2.7.1.137]
- apg7 (VOLCADRAFT_61702): ubiquitin activating E1 enzyme-like protein [K08337]
- apg3 (VOLCADRAFT_93228): autophagy protein [K08343]
- apg8 (VOLCADRAFT_75248): autophagy protein [K08341]
- apg4 (VOLCADRAFT_88518): autophagy protein [K08342; EC 3.4.22.-]
